Organism: Arabidopsis thaliana
Source: MapMan bin assignment (MapMan store resource 532)

Genes assigned to this bin (1):
- ISA1 (isoamylase 1)

MapMan bin: Carbohydrate metabolism > starch metabolism > biosynthesis > ISA1-ISA2 isoamylase-type starch debranching complex > component ISA1
Identifier: 3.2.2.6.1
Parent bin: Carbohydrate metabolism > starch metabolism > biosynthesis > ISA1-ISA2 isoamylase-type starch debranching complex
